A KEGG organism pathway
Organism: Daphnia magna (water flea) (Eukaryotes > Animals > other Arthropods > Crustaceans)
The steps and any description are KEGG's general ones. This genome's genes are matched to them by orthology.

Reaction sequence 1
Step 1: L-Tyrosine <=> 3-(4-Hydroxyphenyl)pyruvate. L-Tyrosine + 2-Oxoglutarate <=> 3-(4-Hydroxyphenyl)pyruvate + L-Glutamate (R00734, EC 2.6.1.1, 2.6.1.5). Catalysed by tyrosine aminotransferase: Tat (116930874); aspartate aminotransferase, cytoplasmic: Got1 (116922889); aspartate aminotransferase, mitochondrial: Got2 (116921541).
Step 2: 3-(4-Hydroxyphenyl)pyruvate => Homogentisate. 3-(4-Hydroxyphenyl)pyruvate + Oxygen <=> Homogentisate + CO2 (R02521, EC 1.13.11.27). Catalysed by 4-hydroxyphenylpyruvate dioxygenase: 116927996.
Step 3: Homogentisate => 4-Maleylacetoacetate. Homogentisate + Oxygen <=> 4-Maleylacetoacetate (R02519, EC 1.13.11.5). Catalysed by homogentisate 1,2-dioxygenase: hgo (116930292).
Step 4: 4-Maleylacetoacetate <=> 4-Fumarylacetoacetate (R03181, EC 5.2.1.2). Catalysed by maleylacetoacetate isomerase: 116922013.
Step 5: 4-Fumarylacetoacetate => Acetoacetate + Fumarate. Acetoacetate + Fumarate <=> 4-Fumarylacetoacetate + H2O (R01364, EC 3.7.1.2). Catalysed by fumarylacetoacetase: Faa (116917262).

Reaction sequence 2
Step 1: L-Tyrosine => 3,4-Dihydroxy-L-phenylalanine. Tetrahydrobiopterin + L-Tyrosine + Oxygen <=> 3,4-Dihydroxy-L-phenylalanine + Dihydrobiopterin + H2O (R01815, EC 1.14.16.2). Catalysed by tyrosine 3-monooxygenase: 116920573.
Step 2: 3,4-Dihydroxy-L-phenylalanine => Dopamine. 3,4-Dihydroxy-L-phenylalanine <=> Dopamine + CO2 (R02080, EC 4.1.1.28). Catalysed by aromatic-L-amino-acid/L-tryptophan decarboxylase: 116919686, 116934216.
Step 3: Dopamine => L-Noradrenaline. Dopamine + 2 Ascorbate + Oxygen <=> L-Noradrenaline + 2 Monodehydroascorbate + H2O (R02535, EC 1.14.17.1). Catalysed by dopamine beta-monooxygenase: Tbh (116927591).
Step 4: L-Noradrenaline => L-Adrenaline. S-Adenosyl-L-methionine + L-Noradrenaline <=> S-Adenosyl-L-homocysteine + L-Adrenaline (R02533, EC 2.1.1.28). Catalysed by phenylethanolamine N-methyltransferase: 116915613, 116920610, 116924061.

Further reactions
3,4-Dihydroxyphenylacetaldehyde => 3,4-Dihydroxyphenylacetate. 3,4-Dihydroxyphenylacetaldehyde + NAD+ + H2O <=> 3,4-Dihydroxyphenylacetate + NADH + H+ (R03300, EC 1.2.1.5). Catalysed by aldehyde dehydrogenase (NAD(P)+): Aldh-III (116915385).
3,4-Dihydroxyphenylacetaldehyde => 3,4-Dihydroxyphenylacetate. 3,4-Dihydroxyphenylacetaldehyde + NADP+ + H2O <=> 3,4-Dihydroxyphenylacetate + NADPH + H+ (R03302, EC 1.2.1.5). Catalysed by aldehyde dehydrogenase (NAD(P)+): Aldh-III.
L-Tyrosine => Tyramine. L-Tyrosine <=> Tyramine + CO2 (R00736, EC 4.1.1.28). Catalysed by aromatic-L-amino-acid/L-tryptophan decarboxylase: 116919686, 116934216.
Tyramine => 4-Hydroxyphenylacetaldehyde. Tyramine + H2O + Oxygen <=> 4-Hydroxyphenylacetaldehyde + Ammonia + Hydrogen peroxide (R02382, EC 1.4.3.4). Catalysed by monoamine oxidase: 116919623.
4-Hydroxyphenylacetaldehyde <=> 4-Hydroxyphenylacetate. 4-Hydroxyphenylacetaldehyde + NAD+ + H2O <=> 4-Hydroxyphenylacetate + NADH + H+ (R02695, EC 1.2.1.5). Catalysed by aldehyde dehydrogenase (NAD(P)+): Aldh-III.
3-Fumarylpyruvate => Pyruvate + Fumarate. 3-Fumarylpyruvate + H2O <=> Fumarate + Pyruvate (R01085, EC 3.7.1.5). Catalysed by acylpyruvate hydrolase: 116919266.
4-Hydroxyphenylacetaldehyde <=> 4-Hydroxyphenylacetate. 4-Hydroxyphenylacetaldehyde + NADP+ + H2O <=> 4-Hydroxyphenylacetate + NADPH + H+ (R02697, EC 1.2.1.5). Catalysed by aldehyde dehydrogenase (NAD(P)+): Aldh-III.
3-(4-Hydroxyphenyl)pyruvate <=> 2-Hydroxy-3-(4-hydroxyphenyl)propenoate (R03342, EC 5.3.2.1). Catalysed by phenylpyruvate tautomerase: 116931660.
Dopamine => 3,4-Dihydroxyphenylacetaldehyde. Dopamine + H2O + Oxygen <=> 3,4-Dihydroxyphenylacetaldehyde + Ammonia + Hydrogen peroxide (R04300, EC 1.4.3.4). Catalysed by monoamine oxidase: 116919623.
3-Methoxytyramine => 3-Methoxy-4-hydroxyphenylacetaldehyde. 3-Methoxytyramine + H2O + Oxygen <=> 3-Methoxy-4-hydroxyphenylacetaldehyde + Hydrogen peroxide + Ammonia (R04890, EC 1.4.3.4). Catalysed by monoamine oxidase: 116919623.
3-Methoxy-4-hydroxyphenylacetaldehyde => Homovanillate. 3-Methoxy-4-hydroxyphenylacetaldehyde + NAD+ + H2O <=> Homovanillate + NADH + H+ (R04888, EC 1.2.1.5). Catalysed by aldehyde dehydrogenase (NAD(P)+): Aldh-III.
3-Methoxy-4-hydroxyphenylacetaldehyde => Homovanillate. 3-Methoxy-4-hydroxyphenylacetaldehyde + NADP+ + H2O <=> Homovanillate + NADPH + H+ (R04889, EC 1.2.1.5). Catalysed by aldehyde dehydrogenase (NAD(P)+): Aldh-III.
L-Noradrenaline => 3,4-Dihydroxymandelaldehyde. L-Noradrenaline + H2O + Oxygen <=> 3,4-Dihydroxymandelaldehyde + Ammonia + Hydrogen peroxide (R02532, EC 1.4.3.4). Catalysed by monoamine oxidase: 116919623.
3,4-Dihydroxymandelaldehyde <=> 3,4-Dihydroxymandelate. 3,4-Dihydroxymandelaldehyde + NAD+ + H2O <=> 3,4-Dihydroxymandelate + NADH + H+ (R04882, EC 1.2.1.5). Catalysed by aldehyde dehydrogenase (NAD(P)+): Aldh-III.
3,4-Dihydroxymandelaldehyde <=> 3,4-Dihydroxymandelate. 3,4-Dihydroxymandelaldehyde + NADP+ + H2O <=> 3,4-Dihydroxymandelate + NADPH + H+ (R04883, EC 1.2.1.5). Catalysed by aldehyde dehydrogenase (NAD(P)+): Aldh-III.
L-Normetanephrine => 3-Methoxy-4-hydroxyphenylglycolaldehyde. L-Normetanephrine + H2O + Oxygen <=> 3-Methoxy-4-hydroxyphenylglycolaldehyde + Ammonia + Hydrogen peroxide (R04893, EC 1.4.3.4). Catalysed by monoamine oxidase: 116919623.
3-Methoxy-4-hydroxyphenylglycolaldehyde => 3-Methoxy-4-hydroxymandelate. 3-Methoxy-4-hydroxyphenylglycolaldehyde + NAD+ + H2O <=> 3-Methoxy-4-hydroxymandelate + NADH + H+ (R04891, EC 1.2.1.5). Catalysed by aldehyde dehydrogenase (NAD(P)+): Aldh-III.
3-Methoxy-4-hydroxyphenylglycolaldehyde => 3-Methoxy-4-hydroxymandelate. 3-Methoxy-4-hydroxyphenylglycolaldehyde + NADP+ + H2O <=> 3-Methoxy-4-hydroxymandelate + NADPH + H+ (R04892, EC 1.2.1.5). Catalysed by aldehyde dehydrogenase (NAD(P)+): Aldh-III.
L-Adrenaline => 3,4-Dihydroxymandelaldehyde. L-Adrenaline + H2O + Oxygen <=> 3,4-Dihydroxymandelaldehyde + Methylamine + Hydrogen peroxide (R02919, EC 1.4.3.4). Catalysed by monoamine oxidase: 116919623.
L-Metanephrine => 3-Methoxy-4-hydroxyphenylglycolaldehyde. L-Metanephrine + H2O + Oxygen <=> 3-Methoxy-4-hydroxyphenylglycolaldehyde + Hydrogen peroxide + Methylamine (R04894, EC 1.4.3.4). Catalysed by monoamine oxidase: 116919623.
3,4-Dihydroxyphenylethyleneglycol <=> 3,4-Dihydroxymandelaldehyde. 3,4-Dihydroxyphenylethyleneglycol + NAD+ <=> 3,4-Dihydroxymandelaldehyde + NADH + H+ (R04880, EC 1.1.1.1). Catalysed by S-(hydroxymethyl)glutathione dehydrogenase / alcohol dehydrogenase: Fdh (116925441).

Other genes on the map
116929054: tyrosine decarboxylase [K22329; EC 4.1.1.25]
116930857: aromatic-L-amino-acid decarboxylase [K22329; EC 4.1.1.25]

Name of this pathway: Tyrosine metabolism - Daphnia magna (water flea)
KEGG pathway dmk00350
Class: Metabolism > Amino acid metabolism

Modules complete in this genome
Catecholamine biosynthesis, tyrosine => dopamine => noradrenaline => adrenaline (M00042)
Tyrosine degradation, tyrosine => homogentisate (M00044)
